Organism: Magnolia biondii
Source: MapMan bin assignment (PLAZA 5.0)

Component COI (3):
MBI15_g41441_MAGBIO MBI14_g36882_MAGBIO MBI14_g36883_MAGBIO

Component JAZ (2):
MBI13_g00692_MAGBIO, MBI19_g05284_MAGBIO

MapMan bin: Phytohormone action > jasmonic acid > perception and signal transduction > receptor complex
Identifier: 11.7.2.1
Parent bin: Phytohormone action > jasmonic acid > perception and signal transduction
Child terms with annotated genes: Phytohormone action > jasmonic acid > perception and signal transduction > receptor complex > component COI (3); Phytohormone action > jasmonic acid > perception and signal transduction > receptor complex > component JAZ (2)
